Sulfate assimilation in Aureobasidium melanogenum CBS 110374

Class: Sulfur metabolism. Proteins placed by automatic annotation (unreviewed entries).

Member: adenylyl-sulfate kinase (EC 2.7.1.25); sulfate adenylyltransferase (EC 2.7.7.4). Genes: MET3 (M437DRAFT_39719, A0A074WWU0)
  adenosine 5'-phosphosulfate + ATP = 3'-phosphoadenylyl sulfate + ADP + H(+) [RHEA:24152]
  sulfate + ATP + H(+) = adenosine 5'-phosphosulfate + diphosphate [RHEA:18133]
